Organism: Pelagerythrobacter marensis. Proteins placed by automatic annotation (unreviewed entries).

Sub-pathway: chorismate from D-erythrose 4-phosphate and phosphoenolpyruvate
Step 2 of 7: 3-dehydroquinate synthase (EC 4.2.3.4). Genes: aroB (AM2010_998, A0A0G3X8Z7)
  7-phospho-2-dehydro-3-deoxy-D-arabino-heptonate = 3-dehydroquinate + phosphate [RHEA:21968]
Step 3 of 7: 3-dehydroquinate dehydratase (EC 4.2.1.10). Genes: aroQ (AM2010_683, A0A0G3X818)
  3-dehydroquinate = 3-dehydroshikimate + H2O [RHEA:21096]
Step 4 of 7: shikimate dehydrogenase (NADP(+)) (EC 1.1.1.25). Genes: aroE (AM2010_2249, A0A0G3XAT6)
  shikimate + NADP(+) = 3-dehydroshikimate + NADPH + H(+) [RHEA:17737]
Step 5 of 7: shikimate kinase (EC 2.7.1.71). Genes: aroK (AM2010_997, A0A0G3X9Q3)
  shikimate + ATP = 3-phosphoshikimate + ADP + H(+) [RHEA:13121]
Step 6 of 7: 3-phosphoshikimate 1-carboxyvinyltransferase (EC 2.5.1.19). Genes: aroA (AM2010_637, A0A0G3X675)
  3-phosphoshikimate + phosphoenolpyruvate = 5-O-(1-carboxyvinyl)-3-phosphoshikimate + phosphate [RHEA:21256]
Step 7 of 7: chorismate synthase (EC 4.2.3.5). Genes: aroC (AM2010_2682, A0A0G3XC26)
  5-O-(1-carboxyvinyl)-3-phosphoshikimate = chorismate + phosphate [RHEA:21020]

Pathway: chorismate biosynthesis (metabolic intermediate biosynthesis) in Pelagerythrobacter marensis.
